Reactions with no subsystem in Saccharomyces cerevisiae S288C (part 6 of 21)
Subsystem of PanModelwithfullOG (Yeast-Species-GEMs, pan), a genome-scale metabolic model of Saccharomyces cerevisiae S288C. It holds 2502 reactions and 2359 genes.

520. Coniferyl aldehyde:D oxidoreductase (r_5116), EC 1.3.8.4, 1.3.8.7, 1.3.99.10
   H2O + NAD + (E)-coniferyl aldehyde <-> 2 H+ + NADH + ferulate  (cytoplasm)
   Genes: Metschnikowia_matae_maris@Seq_4975
   KEGG R04095; MetaNetX MNXR95318

521. S-Adenosyl-L-methionine:caffeoyl-CoA 3-O-methyltransferase (r_4902), EC 2.1.1.104
   S-adenosyl-L-methionine + caffeoyl-CoA -> H+ + S-adenosyl-L-homocysteine + feruloyl-CoA  (cytoplasm)
   Genes: Arxula_adeninivorans@Seq_5436
   KEGG R01942; MetaNetX MNXR107243

522. S-adenosyl-L-methionine:caffeoyl-CoA 3-O-methyltransferase (r_4903), EC 2.1.1.104
   S-adenosyl-L-methionine + 5-hydroxyferuloyl-CoA -> H+ + S-adenosyl-L-homocysteine + sinapoyl-CoA  (cytoplasm)
   Genes: Arxula_adeninivorans@Seq_5436
   KEGG R06578; MetaNetX MNXR110365

523. S-adenosyl-L-methionine methylthioadenosine-lyase (1-aminocyclopropane-1-carboxylate-forming) (r_4905), EC 4.4.1.14
   S-adenosyl-L-methionine -> 5'-S-methyl-5'-thioadenosine + H+ + 1-aminocyclopropane-1-carboxylate  (cytoplasm)
   Genes: Botrytis_cinerea@Seq_15889
   KEGG R00179; MetaNetX MNXR95394

524. 1-aminocyclopropane-1-carboxylate aminohydrolase (isomerizing);1-aminocyclopropane-1-carboxylate endolyase (deaminating) (r_4742), EC 3.5.99.7
   H2O + 1-aminocyclopropane-1-carboxylate -> 2-oxobutanoate + ammonium  (cytoplasm)
   Genes: Ascoidea_asiatica@Seq_5531 or Aspergillus_nidulans@Seq_5129 or Coccidioides_immitis@Seq_5102 or Fusarium_graminearum@Seq_1844 or Lachancea_cidri@Seq_4661
   KEGG R00997; MetaNetX MNXR95217

525. S-adenosyl-L-methionine:sterigmatocystin 8-O-methyltransferase (r_4918), EC 2.1.1.110
   S-adenosyl-L-methionine + sterigmatocystin -> H+ + S-adenosyl-L-homocysteine + 8-O-methylsterigmatocystin  (cytoplasm)
   Genes: Aspergillus_nidulans@Seq_138
   KEGG R03111; MetaNetX MNXR107954

526. "8-O-methylsterigmatocystin,[reduced DPH---hemoprotein reductase]:oxygen oxidoreductase (aflatoxin-B forming)" (r_4928), EC 1.14.13.175
   2 H+ + 2 NADPH + 2 oxygen + 8-O-methylsterigmatocystin -> CO2 + H2O + 2 NADP(+) + methanol + aflatoxin B1  (cytoplasm)
   Genes: Fusarium_graminearum@Seq_3536 or Arthrobotrys_oligospora@Seq_8175 or Fusarium_graminearum@Seq_5397 or Fusarium_graminearum@Seq_3909 or Stagonospora_nodorum@Seq_783
   KEGG R10319; MetaNetX MNXR113675

527. Methanol diffusion (r_4391)
   methanol [cytoplasm] <-> methanol [extracellular]
   MetaNetX MNXR101464
   Note: NOTES: added after the Biolog update (PR #149); rhea:34871;methyl alpha-D-glucopyranoside_C Source

528. Methanol:oxygen oxidereductase (r_4907), EC 1.1.3.13
   oxygen + methanol -> formaldehyde + hydrogen peroxide  (cytoplasm)
   Genes: YHR020W or yHMPu5000026274_Komagataella_populi@Seq_2009
   KEGG R00608; MetaNetX MNXR106602
   Note: NOTES: added after Gapfilling;

529. R09408 (r_5146), EC 1.2.1.10, 1.2.1.57, 1.2.1.87
   H+ + NADPH + oxygen + aflatoxin B1 -> H2O + NADP(+) + aflatoxin B1 exo-8,9-epoxide  (cytoplasm)
   Genes: Fusarium_graminearum@Seq_8792 or Stagonospora_nodorum@Seq_11395 or Sporopachydermia_quercuum@Seq_5820 or Fusarium_graminearum@Seq_3680 or yHMPu5000034742_Lipomyces_suomiensis@Seq_5736 or Stagonospora_nodorum@Seq_1625 or Saitoella_complicata@Seq_2744 or Aspergillus_nidulans@Seq_3801 or Stagonospora_nodorum@Seq_7114 or Stagonospora_nodorum@Seq_3885 or Stagonospora_nodorum@Seq_1491 or Neurospora_crassa@Seq_6565 or Neurospora_crassa@Seq_1100
   KEGG R01172; MetaNetX MNXR96320

530. S-adenosyl-L-methionine:dihydrosterigmatocystin 8-O-methyltransferase (r_4927), EC 2.1.1.110
   S-adenosyl-L-methionine + dihydrosterigmatocystin -> H+ + S-adenosyl-L-homocysteine + 8-O-methyldihydrosterigmatocystin  (cytoplasm)
   Genes: Aspergillus_nidulans@Seq_138
   KEGG R10307; MetaNetX MNXR113663

531. MNXR120473 (r_5031), EC 4.1.1.8
   S-adenosyl-L-methionine + 6-hydroxy-norbikaverin -> S-adenosyl-L-homocysteine + norbikaverin  (cytoplasm)
   Genes: Fusarium_graminearum@Seq_11338 or Aspergillus_nidulans@Seq_7
   KEGG R01908; MetaNetX MNXR102239

532. MNXR120262 (r_5038)
   ATP + L-valine + S-adenosyl-L-methionine + R-2-hydroxy-3-methylpentanoate-methylvaline-phenylalanine-methylphenylalanine-proline-allo-isoleucyl-[acp] -> AMP + diphosphate + 2 H+ + S-adenosyl-L-homocysteine + R-Hmp-MeVal-Phe-MePhe-Pro-alle-MeVal-[acp]  (cytoplasm)
   Genes: Aspergillus_nidulans@Seq_4640
   MetaNetX MNXR120263

533. MNXR120263 (r_5037), EC 1.2.1.3
   ATP + L-leucine + R-Hmp-MeVal-Phe-MePhe-Pro-alle-MeVal-[acp] -> AMP + diphosphate + H+ + R-Hmp-MeVal-Phe-MePhe-Pro-alle-MeVal-Leu-[acp]  (cytoplasm)
   Genes: Aspergillus_nidulans@Seq_4640
   MetaNetX MNXR120268

534. beta-alanyl-N(pi)-methyl-L-histidine hydrolase;anserine hydrolase (r_4919), EC 3.4.13.20, 3.4.13.5
   H2O + anserine -> beta-alanine + N(pros)-methyl-L-histidine  (cytoplasm)
   Genes: yHAB159_Kazachstania_solicola@Seq_3558
   KEGG R03288; MetaNetX MNXR96209

535. L-histidine:beta-alanine ligase (ADP-forming) (r_4779), EC 6.3.2.11
   ATP + beta-alanine + L-histidine -> ADP + H+ + phosphate + carnosine  (cytoplasm)
   Genes: Neurospora_crassa@Seq_1092
   KEGG R01164; MetaNetX MNXR106848

536. Nalpha-(beta-alanyl)-L-histidine hydrolase (r_5140), EC 2.4.1.17
   H2O + carnosine <-> beta-alanine + L-histidine  (cytoplasm)
   Genes: Botrytis_cinerea@Seq_7123
   KEGG R08259; MetaNetX MNXR111814

537. L-histidine transport, vacuolar (r_1200)
   H+ [vacuole] + L-histidine [cytoplasm] -> H+ [cytoplasm] + L-histidine [vacuole]
   Genes: VBA2 [YBR293W] or AZR1 [YGR224W] or VBA1 [YMR088C] or YPQ1 [YOL092W] or yHMPu5000035651_Torulaspora_microellipsoides@Seq_4359
   MetaNetX MNXR100647

538. Probable vacuolar amino acid transporter YPQ3 (PQ-loop repeat-containing protein 3) (Protein RTC2) (Restriction of telomere capping protein 2) (r_4162)
   L-histidine [vacuole] <-> L-histidine [cytoplasm]
   Genes: YPQ1 [YOL092W] or YPQ2 [YDR352W]
   Note: NOTES: added after new annotation (PR #142)

539. L-histidine transport (r_1201)
   H+ [extracellular] + L-histidine [extracellular] <-> H+ [cytoplasm] + L-histidine [cytoplasm]
   Genes: Saccharomyces_uvarum@Seq_1296 or Saccharomyces_uvarum@Seq_4788 or GNP1 [YDR508C] or yHAB153_Kazachstania_rosinii@Seq_542 or yHAB155_Kazachstania_spencerorum@Seq_3645 or yHAB155_Kazachstania_spencerorum@Seq_6375 or yHMPu5000034963_Hanseniaspora_clermontiae@Seq_211 or yHMPu5000034963_Hanseniaspora_clermontiae@Seq_2782 or yHMPu5000034963_Hanseniaspora_clermontiae@Seq_3232 or yHMPu5000034963_Hanseniaspora_clermontiae@Seq_876 or yHMPu5000035665_Middelhovenomyces_tepae@Seq_4109 or yHMPu5000035665_Middelhovenomyces_tepae@Seq_984
   MetaNetX MNXR100645

540. L-histidine transport, mitochondrial (r_1837)
   L-histidine [cytoplasm] -> L-histidine [mitochondrion]
   Genes: YPQ1 [YOL092W]
   MetaNetX MNXR100649

541. L-histidine carboxy-lyase (histamine-forming) (r_4755), EC 4.1.1.22, 4.1.1.28
   H+ + L-histidine -> CO2 + histamine  (cytoplasm)
   Genes: Fusarium_graminearum@Seq_13318 or Fusarium_graminearum@Seq_7817 or Lipomyces_starkeyi@Seq_3777
   KEGG R01167; MetaNetX MNXR100581

542. 1H-Imidazole-4-ethanamine:oxygen oxidoreductase (deaminating) (copper-containing) (r_4913), EC 1.4.3.22, 1.4.3.6
   H2O + oxygen + histamine -> ammonium + hydrogen peroxide + Imidazole-4-acetaldehyde  (cytoplasm)
   Genes: Stagonospora_nodorum@Seq_7372 or yHMPu5000035703_Cyberlindnera_americana@Seq_3465
   KEGG R02150; MetaNetX MNXR95850

543. Imidazole acetaldehyde:NAD+ oxidoreductase (r_4299), EC 1.2.1.3
   H2O + NAD + Imidazole-4-acetaldehyde <-> H+ + NADH + Imidazole-4-acetate  (cytoplasm)
   Genes: HFD1 [YMR110C]
   KEGG R04065; MetaNetX MNXR95745
   Note: NOTES: added after new annotation (PR #142)

544. N(pi)-methyl-L-histidine:beta-alanine ligase (ADP-forming) (r_5135), EC 2.1.1.68
   ADP + H+ + phosphate + anserine -> ATP + beta-alanine + N(pros)-methyl-L-histidine  (cytoplasm)
   Genes: Neurospora_crassa@Seq_1092
   KEGG R06577; MetaNetX MNXR110364

545. zymosterol transport (r_2107)
   zymosterol [cell envelope] <-> zymosterol [cytoplasm]
   Genes: PDR10 [YOR328W] or yHAB155_Kazachstania_spencerorum@Seq_4197
   MetaNetX MNXR105285

546. zymosterol transport, cytoplasm-ER membrane (r_3553)
   zymosterol [cytoplasm] <-> zymosterol [endoplasmic reticulum membrane]
   MetaNetX MNXR105285

547. zymosterol transport, ER membrane-lipid particle (r_3720)
   zymosterol [endoplasmic reticulum membrane] <-> zymosterol [lipid particle]
   MetaNetX MNXR105285

548. "delta8,24-Cholestadien-3beta-ol delta7-delta8-isomerase" (r_4811), EC 5.3.3.1, 5.3.3.5
   zymosterol -> 5alpha-cholesta-7,24-dien-3beta-ol  (cytoplasm)
   Genes: Botrytis_cinerea@Seq_6599 or Fusarium_graminearum@Seq_9150 or Fusarium_graminearum@Seq_9386 or Sclerotinia_sclerotiorum@Seq_10545
   KEGG R04804; MetaNetX MNXR109128

549. lanosterol D24-reductase (r_4783), EC 1.3.1.72
   H+ + NADPH + 5alpha-cholesta-7,24-dien-3beta-ol -> NADP(+) + 5alpha-cholest-7-en-3beta-ol  (cytoplasm)
   Genes: Lipomyces_starkeyi@Seq_5712 or Stagonospora_nodorum@Seq_9640 or Stagonospora_nodorum@Seq_9903 or Saitoella_complicata@Seq_1511
   KEGG R05703; MetaNetX MNXR109773

550. coniferyl alcohol:DP+ oxidoreductase (r_4823), EC 1.1.1.194, 1.1.1.195
   H+ + NADPH + (E)-coniferyl aldehyde -> NADP(+) + (E)-coniferol  (cytoplasm)
   Genes: yHMPu5000034760_Lipomyces_kononenkoae@Seq_5124
   KEGG R02593; MetaNetX MNXR107603

551. (S)-3-hydroxybutanoyl-CoA hydro-lyase (r_4646), EC 4.2.1.150, 4.2.1.17, 4.2.1.55
   (3S)-hydroxybutanoyl-CoA <-> H2O + but-2-enoyl-CoA  (cytoplasm)
   Genes: Alloascoidea_hylecoeti@Seq_8346 or Aspergillus_nidulans@Seq_2088 or Aspergillus_nidulans@Seq_3403 or Aspergillus_nidulans@Seq_8344 or Babjeviella_inositovora@Seq_4263 or Coccidioides_immitis@Seq_5473 or Coccidioides_immitis@Seq_9397 or Stagonospora_nodorum@Seq_6426 or yHMPu5000034655_Botryozyma_nematodophila@Seq_2449 or yHMPu5000034661_Dipodascus_albidus@Seq_3608 or yHMPu5000034999_Cephaloascus_fragrans@Seq_3823 or yHMPu5000035665_Middelhovenomyces_tepae@Seq_2829 or yHMPu5000035677_Kodamaea_ohmeri@Seq_944
   KEGG R03026; MetaNetX MNXR97883

552. "glutaryl-CoA:electron-transfer flavoprotein 2,3-oxidoreductase (decarboxylating)" (r_5064), EC 1.14.13.-, 1.14.14.1
   FAD + 2 H+ + glutaryl-CoA <-> CO2 + FADH2 + but-2-enoyl-CoA  (cytoplasm)
   Genes: Arthrobotrys_oligospora@Seq_8174
   KEGG R07022; MetaNetX MNXR110734

553. R05595 (r_5069), EC 4.2.1.17, 4.2.1.74
   H2O + but-2-enoyl-CoA <-> 3-hydroxybutanoyl-CoA  (cytoplasm)
   Genes: Alloascoidea_hylecoeti@Seq_8346 or Aspergillus_nidulans@Seq_2088 or Aspergillus_nidulans@Seq_3403 or Aspergillus_nidulans@Seq_8344 or Babjeviella_inositovora@Seq_4263 or Coccidioides_immitis@Seq_5473 or Stagonospora_nodorum@Seq_6426 or yHMPu5000034655_Botryozyma_nematodophila@Seq_2449 or yHMPu5000034661_Dipodascus_albidus@Seq_3608 or yHMPu5000034999_Cephaloascus_fragrans@Seq_3823 or yHMPu5000035665_Middelhovenomyces_tepae@Seq_2829
   KEGG R04746; MetaNetX MNXR97888

554. (S)-3-Hydroxyisobutyryl-CoA hydro-lyase (r_4649), EC 4.2.1.17
   (3S)-hydroxybutanoyl-CoA <-> H2O + (2E)-2-methylpropenoyl-CoA  (cytoplasm)
   Genes: Alloascoidea_hylecoeti@Seq_8346 or Aspergillus_nidulans@Seq_2088 or Aspergillus_nidulans@Seq_3403 or Aspergillus_nidulans@Seq_8344 or Babjeviella_inositovora@Seq_4263 or Coccidioides_immitis@Seq_5473 or Stagonospora_nodorum@Seq_6426 or yHMPu5000034655_Botryozyma_nematodophila@Seq_2449 or yHMPu5000034661_Dipodascus_albidus@Seq_3608 or yHMPu5000034999_Cephaloascus_fragrans@Seq_3823 or yHMPu5000035665_Middelhovenomyces_tepae@Seq_2829 or yHMPu5000035677_Kodamaea_ohmeri@Seq_944
   KEGG R04224; MetaNetX MNXR97885

555. (S)-3-Hydroxyisobutyryl-CoA hydrolase (r_4987), EC 3.1.2.4
   H2O + (3S)-hydroxybutanoyl-CoA -> CoA + H+ + (S)-3-hydroxy-2-methylpropanoate  (cytoplasm)
   Genes: yHMPu5000034661_Dipodascus_albidus@Seq_6576 or yHMPu5000034667_Blastobotrys_serpentis@Seq_5169
   KEGG R05064; MetaNetX MNXR100635

556. 3-Hydroxy-2-methylpropanoate:D+ oxidoreductase (r_4639), EC 1.1.1.31, 1.1.1.35
   NAD + (S)-3-hydroxy-2-methylpropanoate -> H+ + NADH + (S)-Methylmalonate semialdehyde  (cytoplasm)
   Genes: Aspergillus_nidulans@Seq_4959 or Aspergillus_nidulans@Seq_7717 or Babjeviella_inositovora@Seq_4035 or yHMPu5000035665_Middelhovenomyces_tepae@Seq_575 or Stagonospora_nodorum@Seq_4247 or Candida_versatilis@Seq_3576 or Metschnikowia_santaceciliae@Seq_6081 or Saitoella_complicata@Seq_4253 or Spathaspora_hagerdaliae@Seq_1216 or Xylona_heveae@Seq_6271 or yHMPu5000034635_Nadsonia_fulvescens@Seq_2608 or yHMPu5000034655_Botryozyma_nematodophila@Seq_1807 or yHMPu5000035677_Kodamaea_ohmeri@Seq_944
   KEGG R05066; MetaNetX MNXR100663

557. (S)-Methylmalonate semialdehyde:NAD+ oxidoreductase (r_4298), EC 1.2.1.3
   H2O + NAD + (S)-Methylmalonate semialdehyde <-> 2 H+ + NADH + Methylmalonate  (cytoplasm)
   Genes: HFD1 [YMR110C]
   KEGG R03869; MetaNetX MNXR95762
   Note: NOTES: added after new annotation (PR #142)

558. MNXR116785 (r_4993), EC 1.2.1.27
   CoA + H2O + NAD + (S)-Methylmalonate semialdehyde -> bicarbonate + H+ + NADH + propionyl-CoA  (cytoplasm)
   Genes: Xylona_heveae@Seq_5446
   MetaNetX MNXR116785

559. bicarbonate formation (r_1667)
   CO2 + H2O <-> bicarbonate + H+  (cytoplasm)
   Genes: NCE103 [YNL036W]
   MetaNetX MNXR100482

560. bicarbonate transport (r_1669)
   bicarbonate [cytoplasm] <-> bicarbonate [nucleus]
   MetaNetX MNXR100484

561. bicarbonate formation (r_1665)
   CO2 + H2O <-> bicarbonate + H+  (nucleus)
   MetaNetX MNXR100482

562. ATP:L-threonyl,bicarbonate adenylyltransferase (r_4247), EC 2.7.7.87
   ATP + bicarbonate + L-threonine -> diphosphate + H2O + L-Threonylcarbamoyladenylate  (cytoplasm)
   Genes: SUA5 [YGL169W]
   KEGG R10463; MetaNetX MNXR113802
   Note: NOTES: added after new annotation (PR #142)

563. propanoyl-CoA:carbon-dioxide ligase (ADP-forming) (r_4640), EC 6.4.1.3
   ATP + bicarbonate + propionyl-CoA <-> ADP + H+ + phosphate + (S)-methylmalonyl-CoA  (cytoplasm)
   Genes: Botrytis_cinerea@Seq_8263 or yHMPu5000034655_Botryozyma_nematodophila@Seq_6484 or Coccidioides_immitis@Seq_1315
   KEGG R01859; MetaNetX MNXR103100

564. 3-Methylcrotonoyl-CoA:carbon-dioxide ligase (ADP-forming) (r_4774), EC 6.4.1.4
   ATP + bicarbonate + 3-methylbut-2-enoyl-CoA -> ADP + H+ + phosphate + 3-Methylglutaconyl-CoA  (cytoplasm)
   Genes: Botrytis_cinerea@Seq_8263 or Fusarium_graminearum@Seq_4803 or yHMPu5000034673_Blastobotrys_nivea@Seq_1613 or Botrytis_cinerea@Seq_9517
   KEGG R04138; MetaNetX MNXR101411

565. (S)-3-Hydroxy-3-methylglutaryl-CoA hydro-lyase (trans-3-methylglutaconyl-CoA-forming) (r_4643), EC 4.2.1.18
   (S)-3-hydroxy-3-methylglutaryl-CoA <-> H2O + 3-Methylglutaconyl-CoA  (cytoplasm)
   Genes: Geotrichum_candidum@Seq_5627 or Saitoella_complicata@Seq_2924 or Sclerotinia_sclerotiorum@Seq_14158 or Xylona_heveae@Seq_1039
   KEGG R02085; MetaNetX MNXR107307

566. carbamate hydro-lyase;cyanate hydratase;cyanate C-N-lyase (r_4835), EC 4.2.1.104
   bicarbonate + cyanate -> CO2 + carbamate  (cytoplasm)
   Genes: yHMPu5000034761_Lipomyces_lipofer@Seq_5810
   KEGG R03546; MetaNetX MNXR108239

567. carbamate hydro-lyase;cyanate hydratase (r_4836), EC 4.2.1.104
   bicarbonate + 2 H+ + cyanate -> ammonium + 2 CO2  (cytoplasm)
   Genes: yHMPu5000034761_Lipomyces_lipofer@Seq_5810
   KEGG R10079; MetaNetX MNXR96961

568. propionyl-CoA transport (r_4608)
   ATP [cytoplasm] + H2O [cytoplasm] + propionyl-CoA [cytoplasm] -> ADP [mitochondrion] + H+ [mitochondrion] + phosphate [mitochondrion] + propionyl-CoA [mitochondrion]
   Note: NOTES: added after Gapfilling (PR #185); MNXR106312

569. 2-Methyl-3-oxopropanoate:D+ oxidoreductase (CoA-propanoylating) (r_5126), EC 1.1.1.262
   CoA + NAD + 2-methyl-3-oxopropanoate <-> CO2 + NADH + propionyl-CoA  (cytoplasm)
   Genes: Ascoidea_asiatica@Seq_6517 or Spathaspora_hagerdaliae@Seq_632 or Xylona_heveae@Seq_5446 or yHMPu5000034950_Citeromyces_hawaiiensis@Seq_2514 or yHMPu5000034950_Citeromyces_hawaiiensis@Seq_2619 or yHMPu5000034952_Citeromyces_siamensis@Seq_6425 or yHMPu5000035047_Barnettozyma_pratensis@Seq_1112 or yHMPu5000035261_Candida_ponderosae@Seq_317 or yHMPu5000035671_Phaffomyces_antillensis@Seq_3997
   KEGG R07406; MetaNetX MNXR111054

570. (S)-Methylmalonate semialdehyde:D+ oxidoreductase (CoA-propanoylating) (r_5127), EC 1.2.1.27
   CoA + NAD + (S)-Methylmalonate semialdehyde <-> CO2 + NADH + propionyl-CoA  (cytoplasm)
   Genes: Ascoidea_asiatica@Seq_6517 or Spathaspora_hagerdaliae@Seq_632 or Xylona_heveae@Seq_5446 or yHMPu5000034950_Citeromyces_hawaiiensis@Seq_2514 or yHMPu5000034950_Citeromyces_hawaiiensis@Seq_2619 or yHMPu5000034952_Citeromyces_siamensis@Seq_6425 or yHMPu5000035047_Barnettozyma_pratensis@Seq_1112 or yHMPu5000035261_Candida_ponderosae@Seq_317 or yHMPu5000035671_Phaffomyces_antillensis@Seq_3997
   KEGG R00922; MetaNetX MNXR101662

571. (S)-Methylmalonate semialdehyde:oxygen oxidoreductase (r_5167), EC 1.2.4.4
   H2O + oxygen + (S)-Methylmalonate semialdehyde -> H+ + hydrogen peroxide + Methylmalonate  (cytoplasm)
   Genes: yHMPu5000034918_Nakazawaea_holstii@Seq_5765
   KEGG R01702; MetaNetX MNXR107132

572. "propane-1,2-diol:D+ 2-oxidoreductase" (r_5152), EC 3.5.-.-
   NAD + propane-1,2-diol <-> H+ + NADH + hydroxyacetone  (cytoplasm)
   Genes: Schizosaccharomyces_pombe@Seq_4906
   KEGG R08125; MetaNetX MNXR111704

573. "benzo[a]pyrene-7,8-oxide hydrolase" (r_5084), EC 3.3.2.9
   H2O + Benzo[a]pyrene-7,8-oxide <-> Benzo[a]pyrene-7,8-diol  (cytoplasm)
   Genes: Arthrobotrys_oligospora@Seq_10682 or Aspergillus_nidulans@Seq_2036 or Aspergillus_nidulans@Seq_4588 or Fusarium_graminearum@Seq_1445 or Fusarium_graminearum@Seq_4714 or Lachancea_meyersii@Seq_3737 or Lachancea_waltii@Seq_2000 or Lachancea_waltii@Seq_89 or Neurospora_crassa@Seq_10575 or Stagonospora_nodorum@Seq_11482 or Stagonospora_nodorum@Seq_261 or Stagonospora_nodorum@Seq_3998 or Xylona_heveae@Seq_3776 or yHMPu5000034749_Lipomyces_mesembrius@Seq_6056 or yHMPu5000034760_Lipomyces_kononenkoae@Seq_2474
   KEGG R07014; MetaNetX MNXR110727

574. nitrite:DP+ oxidoreductase;DPH:nitrate oxidoreductase (r_4683), EC 1.7.1.2, 1.7.1.3
   H+ + NADPH + nitrate -> H2O + NADP(+) + Nitrite  (cytoplasm)
   Genes: Arxula_adeninivorans@Seq_2722 or Neurospora_crassa@Seq_8391 or SEC23 [YPR181C] or yHMPu5000034950_Citeromyces_hawaiiensis@Seq_1662 or yHMPu5000034952_Citeromyces_siamensis@Seq_8038 or yHMPu5000034978_Cyberlindnera_mrakii@Seq_1402 or yHMPu5000034978_Cyberlindnera_mrakii@Seq_2842 or yHMPu5000034978_Cyberlindnera_mrakii@Seq_3847 or yHMPu5000034978_Cyberlindnera_mrakii@Seq_4349 or yHMPu5000034978_Cyberlindnera_mrakii@Seq_4921 or yHMPu5000035044_Barnettozyma_californica@Seq_225 or yHMPu5000035045_Barnettozyma_hawaiiensis@Seq_5072 or yHMPu5000035687_Cyberlindnera_suaveolens@Seq_1707
   KEGG R00796; MetaNetX MNXR106690
   Note: NOTES: added after Gapfilling;

575. nitrate transport via diffusion (extracellular to periplasm) (r_5208)
   nitrate [cytoplasm] <-> nitrate [extracellular]
   Genes: Aspergillus_nidulans@Seq_1001
   MetaNetX MNXR101992
   Note: NOTES: added after Gapfilling;

576. Flavohemoprotein (EC 1.14.12.17) (Flavohemoglobin) (Hemoglobin-like protein) (Nitric oxide dioxygenase) (NO oxygenase) (NOD) (r_4255)
   NADPH + 2 oxygen + 2 nitric oxide -> H+ + NADP(+) + 2 nitrate  (cytoplasm)
   Genes: YHB1 [YGR234W]
   KEGG R05725; MetaNetX MNXR101997
   Note: NOTES: added after new annotation (PR #142)

577. nitrous-oxide:D+ oxidoreductase (r_4895), EC 1.7.1.14
   H+ + NADH + 2 nitric oxide -> H2O + NAD + nitrous oxide  (cytoplasm)
   Genes: Stagonospora_nodorum@Seq_5874
   KEGG R02492; MetaNetX MNXR101954

578. versiconal hydro-lyase (versicolorin-B forming) (r_4933), EC 4.2.1.143
   (2S-3S)-versiconal hemiacetal -> H2O + versicolorin B  (cytoplasm)
   Genes: Stagonospora_nodorum@Seq_8981 or Stagonospora_nodorum@Seq_1965 or Aspergillus_nidulans@Seq_8535 or Aspergillus_nidulans@Seq_2334
   KEGG R10402; MetaNetX MNXR113744

579. TRANS-RXNAVI-26524.ce.brachyexp.GALACTITOL_GALACTITOL (r_5197)
   H+ [cytoplasm] + galactitol [cytoplasm] <-> H+ [extracellular] + galactitol [extracellular]
   MetaNetX MNXR137098

580. D-galactose 1-epimerase;aldose 1-epimerase (r_5086), EC 3.3.2.9
   D-galactose [extracellular] <-> D-galactose [cytoplasm]
   Genes: Aspergillus_nidulans@Seq_1491 or Brettanomyces_anomalus@Seq_2407 or Fusarium_graminearum@Seq_11119 or Metschnikowia_matae_maris@Seq_153 or Neurospora_crassa@Seq_845 or Sporopachydermia_quercuum@Seq_296 or yHAB158_Kazachstania_viticola@Seq_1985 or yHAB158_Kazachstania_viticola@Seq_5227 or yHMPu5000034665_Kodamaea_laetipori@Seq_3244 or yHMPu5000035654_Tortispora_ganteri@Seq_2036
   KEGG R09417; MetaNetX MNXR112841

581. D-Galactose:oxygen 6-oxidoreductase (r_5157), EC 1.7.1.4
   D-galactose + H2O + oxygen -> H+ + hydrogen peroxide + D-galactonate  (cytoplasm)
   Genes: Botrytis_cinerea@Seq_6668 or yHMPu5000034749_Lipomyces_mesembrius@Seq_1959 or yHMPu5000034749_Lipomyces_mesembrius@Seq_7489 or Sclerotinia_sclerotiorum@Seq_9136 or yHMPu5000034749_Lipomyces_mesembrius@Seq_82
   KEGG R00789; MetaNetX MNXR102063

582. D-galactonate hydro-lyase (r_4668), EC 4.2.1.140, 4.2.1.6
   D-galactonate -> H2O + 2-dehydro-3-deoxy-D-galactonate  (cytoplasm)
   Genes: Aspergillus_nidulans@Seq_152 or Lipomyces_starkeyi@Seq_2285 or yHMPu5000034660_Diddensiella_caesifluorescens@Seq_105 or yHMPu5000034605_Spencermartinsiella_europaea@Seq_237 or yHMPu5000034673_Blastobotrys_nivea@Seq_1924 or yHMPu5000034660_Diddensiella_caesifluorescens@Seq_3234
   KEGG R03033; MetaNetX MNXR99957

583. myo-inositol transport, cytoplasm-ER membrane (r_3546)
   myo-inositol [cytoplasm] <-> myo-inositol [endoplasmic reticulum membrane]
   MetaNetX MNXR100848

584. UDP-alpha-D-galactose:myo-inositol 3-alpha-D-galactosyltransferase;UDP-galactose:myo-inositol 1-alpha-D-galactosyltransferase (r_4734), EC 2.4.1.123
   myo-inositol + UDP-D-galactose -> H+ + UDP + alpha-D-galactosyl-(1->3)-1D-myo-inositol  (cytoplasm)
   Genes: Komagataella_pastoris@Seq_4479
   KEGG R01192; MetaNetX MNXR100773

585. 1-alpha-D-Galactosyl-myo-inositol:sucrose 6-alpha-D-galactosyltransferase (r_4800), EC 2.4.1.82
   sucrose + alpha-D-galactosyl-(1->3)-1D-myo-inositol -> myo-inositol + raffinose  (cytoplasm)
   Genes: Botrytis_cinerea@Seq_6372 or Candida_versatilis@Seq_972 or Lipomyces_starkeyi@Seq_7980
   KEGG R02411; MetaNetX MNXR95552

586. myo-Inositol:oxygen oxidoreductase (r_4801), EC 1.13.99.1
   myo-inositol + oxygen -> H+ + H2O + D-glucuronate  (cytoplasm)
   Genes: yHMPu5000034607_Saccharomycopsis_capsularis@Seq_2827
   KEGG R01184; MetaNetX MNXR100839

587. SN38 glucuronide glucuronosohydrolase (r_5103), EC 2.5.1.32
   H2O + SN38 glucuronide <-> D-glucuronate + SN-38  (cytoplasm)
   Genes: Aspergillus_nidulans@Seq_2545 or Aspergillus_nidulans@Seq_9781 or Stagonospora_nodorum@Seq_10702 or Stagonospora_nodorum@Seq_9876
   KEGG R10177; MetaNetX MNXR113543

588. R08259 (r_5139), EC 6.2.1.2
   UDP-alpha-D-glucuronate + SN-38 -> H+ + UDP + SN38 glucuronide  (cytoplasm)
   Genes: Xylona_heveae@Seq_3486 or Xylona_heveae@Seq_6896 or Xylona_heveae@Seq_862
   KEGG R01176; MetaNetX MNXR106852

589. Raffinose galactohydrolase (r_4655), EC 3.2.1.22
   H2O + raffinose -> D-galactose + sucrose  (cytoplasm)
   Genes: Aspergillus_nidulans@Seq_304 or Aspergillus_nidulans@Seq_5582 or Lachancea_nothofagi@Seq_1152 or Lachancea_nothofagi@Seq_1209 or Lachancea_nothofagi@Seq_1338 or Sclerotinia_sclerotiorum@Seq_12832 or Stagonospora_nodorum@Seq_3145 or yHMPu5000034671_Blastobotrys_peoriensis@Seq_23 or yHMPu5000034671_Blastobotrys_peoriensis@Seq_4464 or yHMPu5000034754_Lipomyces_arxii@Seq_7880 or yHMPu5000034757_Lipomyces_doorenjongii@Seq_4851
   KEGG R01103; MetaNetX MNXR103419

590. stachyose synthase (r_4586), EC 2.4.1.-
   sucrose + stachyose -> 2 raffinose  (cytoplasm)
   MetaNetX MNXR122225
   Note: NOTES: metabolites observed in metabolomics data (PR #156)

591. MNXR122225 (r_4980)
   2 raffinose -> sucrose + stachyose  (cytoplasm)
   Genes: yHMPu5000034754_Lipomyces_arxii@Seq_7880 or Sclerotinia_sclerotiorum@Seq_12832 or yHMPu5000034671_Blastobotrys_peoriensis@Seq_4464
   MetaNetX MNXR122225

592. a-galactosidase (stachyose) (r_4585), EC 3.2.1.22
   H2O + stachyose -> D-galactose + raffinose  (cytoplasm)
   Genes: Aspergillus_nidulans@Seq_304 or Aspergillus_nidulans@Seq_5582 or Lachancea_nothofagi@Seq_1152 or Lachancea_nothofagi@Seq_1209 or Lachancea_nothofagi@Seq_1338 or Sclerotinia_sclerotiorum@Seq_12832 or Stagonospora_nodorum@Seq_3145 or yHMPu5000034671_Blastobotrys_peoriensis@Seq_23 or yHMPu5000034671_Blastobotrys_peoriensis@Seq_4464 or yHMPu5000034754_Lipomyces_arxii@Seq_7880 or yHMPu5000034757_Lipomyces_doorenjongii@Seq_4851
   MetaNetX MNXR100010
   Note: NOTES: metabolites observed in metabolomics data (PR #156)

593. MNXR122224 (r_4981)
   2 stachyose -> raffinose + verbascose  (cytoplasm)
   Genes: yHMPu5000034754_Lipomyces_arxii@Seq_7880 or Sclerotinia_sclerotiorum@Seq_12832 or yHMPu5000034671_Blastobotrys_peoriensis@Seq_4464
   MetaNetX MNXR122224

594. Oligo-1,6-glucosidase IMA2 (EC 3.2.1.10) (Alpha-glucosidase) (Isomaltase 2) (r_4338)
   H2O + Starch <-> 2 alpha-D-Glucose  (cytoplasm)
   Genes: Lachancea_cidri@Seq_3361 or Lachancea_cidri@Seq_3535 or Saccharomyces_kudriavzevii@Seq_2356 or Saccharomyces_kudriavzevii@Seq_2581 or Saccharomyces_kudriavzevii@Seq_2611 or Saccharomyces_kudriavzevii@Seq_2698 or Saccharomyces_kudriavzevii@Seq_786 or Saccharomyces_mikatae@Seq_2244 or Saccharomyces_mikatae@Seq_3460 or IMA2 [YOL157C] or yHMPu5000026152_Torulaspora_franciscae@Seq_1367 or yHMPu5000026152_Torulaspora_franciscae@Seq_1380 or yHMPu5000026152_Torulaspora_franciscae@Seq_2285 or yHMPu5000034862_Zygotorulaspora_florentina@Seq_4058 or yHMPu5000034946_Ambrosiozyma_oregonensis@Seq_1769 or yHMPu5000041678_Debaryomyces_prosopidis@Seq_3265
   KEGG R06199; MetaNetX MNXR110064
   Note: NOTES: added after new annotation (PR #142)

595. D-glucose 1-epimerase (r_4670), EC 5.1.3.3
   alpha-D-Glucose <-> beta-D-Glucose  (cytoplasm)
   Genes: Aspergillus_nidulans@Seq_1491 or Brettanomyces_anomalus@Seq_2407 or Fusarium_graminearum@Seq_11119 or Metschnikowia_matae_maris@Seq_153 or Neurospora_crassa@Seq_845 or Sporopachydermia_quercuum@Seq_296 or yHAB158_Kazachstania_viticola@Seq_1985 or yHAB158_Kazachstania_viticola@Seq_5227 or yHMPu5000034665_Kodamaea_laetipori@Seq_3244 or yHMPu5000035654_Tortispora_ganteri@Seq_2036
   KEGG R01602; MetaNetX MNXR107082

596. ATP:beta-D-glucose 6-phosphotransferase (r_4284), EC 2.7.1.1
   ATP + beta-D-Glucose -> ADP + H+ + beta-D-Glucose 6-phosphate  (cytoplasm)
   Genes: NGK1 [YLR446W]
   KEGG R01600; MetaNetX MNXR107081
   Note: NOTES: added after new annotation (PR #142)

597. cellobiose glucohydrolase (r_5045), EC 1.3.1.21
   H2O + beta-cellobiose <-> 2 beta-D-Glucose  (cytoplasm)
   Genes: Aspergillus_nidulans@Seq_1082 or Aspergillus_nidulans@Seq_3040 or Aspergillus_nidulans@Seq_6781 or Aspergillus_nidulans@Seq_7727 or Botrytis_cinerea@Seq_14818 or Fusarium_graminearum@Seq_4311 or Fusarium_graminearum@Seq_4796 or Lipomyces_starkeyi@Seq_3005 or Lipomyces_starkeyi@Seq_3443 or Lipomyces_starkeyi@Seq_5506 or Metschnikowia_borealis@Seq_758 or Metschnikowia_continentalis@Seq_6394 or Metschnikowia_dekortum@Seq_4738 or Metschnikowia_lockheadii@Seq_3696 or Metschnikowia_lockheadii@Seq_4016 or Metschnikowia_lockheadii@Seq_4689 or Metschnikowia_matae@Seq_121 or Metschnikowia_matae@Seq_6782 or Metschnikowia_santaceciliae@Seq_5740 or Neurospora_crassa@Seq_114 or Ogataea_polymorpha@Seq_424 or Sclerotinia_sclerotiorum@Seq_5172 or Sclerotinia_sclerotiorum@Seq_8569 or Spathaspora_girioi@Seq_1606 or Spathaspora_girioi@Seq_4886 or Spathaspora_girioi@Seq_4964 or Stagonospora_nodorum@Seq_11044 or Wickerhamomyces_ciferrii@Seq_898 or Yarrowia_deformans@Seq_1172 or yHMPu5000034607_Saccharomycopsis_capsularis@Seq_3033 or yHMPu5000034648_Candida_restingae@Seq_1137 or yHMPu5000034648_Candida_restingae@Seq_3886 or yHMPu5000034648_Candida_restingae@Seq_4878 or yHMPu5000034660_Diddensiella_caesifluorescens@Seq_5008 or yHMPu5000034667_Blastobotrys_serpentis@Seq_284 or yHMPu5000034670_Blastobotrys_proliferans@Seq_4000 or yHMPu5000034670_Blastobotrys_proliferans@Seq_558 or yHMPu5000034671_Blastobotrys_peoriensis@Seq_1308 or yHMPu5000034671_Blastobotrys_peoriensis@Seq_2058 or yHMPu5000034671_Blastobotrys_peoriensis@Seq_2677 or Sclerotinia_sclerotiorum@Seq_5697 or Aspergillus_nidulans@Seq_9981 or yHMPu5000034673_Blastobotrys_nivea@Seq_5425 or yHMPu5000034673_Blastobotrys_nivea@Seq_4688 or yHMPu5000034673_Blastobotrys_nivea@Seq_3651 or yHMPu5000034673_Blastobotrys_nivea@Seq_6857 or yHMPu5000034670_Blastobotrys_proliferans@Seq_7210 or yHMPu5000035688_Cyberlindnera_xylosilytica@Seq_598 or Arxula_adeninivorans@Seq_4284 or yHMPu5000034673_Blastobotrys_nivea@Seq_9625 or yHMPu5000034671_Blastobotrys_peoriensis@Seq_4470 or yHMPu5000034673_Blastobotrys_nivea@Seq_8338 or yHMPu5000034754_Lipomyces_arxii@Seq_2760 or yHMPu5000034754_Lipomyces_arxii@Seq_7446 or yHMPu5000034754_Lipomyces_arxii@Seq_4198 or yHMPu5000034673_Blastobotrys_nivea@Seq_5973 or yHMPu5000034671_Blastobotrys_peoriensis@Seq_324 or yHMPu5000035688_Cyberlindnera_xylosilytica@Seq_3998 or yHMPu5000035045_Barnettozyma_hawaiiensis@Seq_1453 or yHMPu5000034892_Ogataea_pilisensis@Seq_3452 or Stagonospora_nodorum@Seq_7494 or yHMPu5000034673_Blastobotrys_nivea@Seq_2076 or yHMPu5000034673_Blastobotrys_nivea@Seq_2467 or yHMPu5000034673_Blastobotrys_nivea@Seq_3038 or yHMPu5000034673_Blastobotrys_nivea@Seq_5181 or yHMPu5000034673_Blastobotrys_nivea@Seq_5246 or yHMPu5000034673_Blastobotrys_nivea@Seq_8024 or yHMPu5000034754_Lipomyces_arxii@Seq_1038 or yHMPu5000034754_Lipomyces_arxii@Seq_3255 or yHMPu5000034760_Lipomyces_kononenkoae@Seq_6804 or yHMPu5000034884_Peterozyma_toletana@Seq_141 or yHMPu5000034884_Peterozyma_toletana@Seq_6186 or yHMPu5000034884_Peterozyma_toletana@Seq_631 or yHMPu5000034887_Ogataea_trehaloabstinens@Seq_2225 or yHMPu5000034892_Ogataea_pilisensis@Seq_5094 or yHMPu5000034892_Ogataea_pilisensis@Seq_5390 or yHMPu5000034901_Ogataea_methylivora@Seq_1399 or yHMPu5000034947_Ambrosiozyma_philentoma@Seq_2875 or yHMPu5000034947_Ambrosiozyma_philentoma@Seq_5560 or yHMPu5000034947_Ambrosiozyma_philentoma@Seq_6337 or yHMPu5000034957_Hanseniaspora_osmophila@Seq_2805 or yHMPu5000034957_Hanseniaspora_osmophila@Seq_791 or yHMPu5000034963_Hanseniaspora_clermontiae@Seq_3070 or yHMPu5000035045_Barnettozyma_hawaiiensis@Seq_1979 or yHMPu5000035046_Barnettozyma_populi@Seq_5438 or yHMPu5000035244_Candida_incommunis@Seq_1776 or yHMPu5000035244_Candida_incommunis@Seq_1862 or yHMPu5000035261_Candida_ponderosae@Seq_1550 or yHMPu5000035261_Candida_ponderosae@Seq_2343 or yHMPu5000035261_Candida_ponderosae@Seq_2733 or yHMPu5000035261_Candida_ponderosae@Seq_6981 or yHMPu5000035645_Yarrowia_divulgata@Seq_4479 or yHMPu5000041824_Debaryomyces_subglobosus@Seq_4573 or yHMPu5000041824_Debaryomyces_subglobosus@Seq_5088 or yHMPu5000041824_Debaryomyces_subglobosus@Seq_5271 or yHMPu5000041824_Debaryomyces_subglobosus@Seq_532 or yHMPu5000041829_Debaryomyces_fabryi@Seq_4811 or yHMPu5000041863_Candida_gorgasii@Seq_3431
   MetaNetX MNXR123705

598. "3-Cresol,DPH:oxogen oxidoreductase (2-hydroxylating)" (r_5113), EC 3.2.1.108, 3.2.1.23
   H2O + lactose -> D-galactose + D-glucose  (cytoplasm)
   Genes: Aspergillus_nidulans@Seq_10615 or Aspergillus_nidulans@Seq_3394 or Aspergillus_nidulans@Seq_5171 or Aspergillus_nidulans@Seq_6099 or Aspergillus_nidulans@Seq_6264 or Aspergillus_nidulans@Seq_6504 or Fusarium_graminearum@Seq_1104 or Neurospora_crassa@Seq_6441 or Sclerotinia_sclerotiorum@Seq_7865 or Neurospora_crassa@Seq_9414 or Stagonospora_nodorum@Seq_4490 or Stagonospora_nodorum@Seq_1523 or Neurospora_crassa@Seq_8530 or Spathaspora_gorwiae@Seq_3979 or Spathaspora_gorwiae@Seq_6587 or yHMPu5000034998_Cephaloascus_albidus@Seq_577 or yHMPu5000035670_Phaffomyces_opuntiae@Seq_3157 or yHMPu5000035670_Phaffomyces_opuntiae@Seq_5003
   KEGG R01678; MetaNetX MNXR101023

599. TRANS-RXN-24.cp (r_5224)
   H+ [cytoplasm] + lactose [cytoplasm] <-> H+ [extracellular] + lactose [extracellular]
   MetaNetX MNXR101025

600. UDPglucose 4-epimerase (r_1070), EC 5.1.3.2, 5.1.3.3
   UDP-D-glucose <-> UDP-D-galactose  (cytoplasm)
   Genes: Metschnikowia_matae_maris@Seq_153 or Metschnikowia_mauinuiana@Seq_5491 or Saprochaete_clavata@Seq_1041 or Saprochaete_clavata@Seq_3751 or GAL10 [YBR019C] or yHAB158_Kazachstania_viticola@Seq_1985 or yHAB158_Kazachstania_viticola@Seq_4314 or yHAB158_Kazachstania_viticola@Seq_5227 or yHMPu5000026152_Torulaspora_franciscae@Seq_3625
   MetaNetX MNXR105057
   Note: NOTES: added after Gapfilling;

601. UDPgalactose transport (r_1271)
   UDP-D-galactose [cytoplasm] -> UDP-D-galactose [Golgi]
   Genes: HUT1 [YPL244C]
   MetaNetX MNXR105061

602. UDP-N-acetylmuramate:DP+ oxidoreductase (r_5150), EC 4.2.1.40
   H+ + NADH + UDP-N-acetyl-3-O-(1-carboxyvinyl)-alpha-D-glucosamine <-> NAD + UDP-N-acetyl-alpha-D-muramate  (cytoplasm)
   Genes: Arthrobotrys_oligospora@Seq_3645
   KEGG R08056; MetaNetX MNXR111637

603. citrate transport (r_1686)
   citrate [extracellular] <-> citrate [cytoplasm]
   MetaNetX MNXR96756

604. "acetyl-CoA:oxaloacetate C-acetyltransferase [(pro-S)-carboxymethyl-forming, ADP-phosphorylating]" (r_4710), EC 2.3.3.8, 4.1.3.6
   ATP + citrate + CoA -> acetyl-CoA + ADP + oxaloacetate + phosphate  (cytoplasm)
   Genes: Geotrichum_candidum@Seq_849 or yHMPu5000034655_Botryozyma_nematodophila@Seq_2153 or yHMPu5000034673_Blastobotrys_nivea@Seq_8232 or yHMPu5000034749_Lipomyces_mesembrius@Seq_5037
   KEGG R00352; MetaNetX MNXR95268

605. oxaloacetate transport (r_1239)
   H+ [cytoplasm] + oxaloacetate [cytoplasm] -> H+ [mitochondrion] + oxaloacetate [mitochondrion]
   Genes: OAC1 [YKL120W]
   MetaNetX MNXR102102

606. oxaloacetate transport (r_1988)
   oxaloacetate [cytoplasm] <-> oxaloacetate [extracellular]
   MetaNetX MNXR102100

607. oxaloacetate carboxy-lyase (pyruvate-forming) (r_4185), EC 4.1.3.17, 4.1.1.3
   H+ + oxaloacetate -> CO2 + pyruvate  (cytoplasm)
   Genes: YER010C
   KEGG R00217; MetaNetX MNXR102097
   Note: NOTES: added after new annotation (PR #142)

608. threo-3-hydroxy-L-aspartate ammonia-lyase (r_4206), EC 4.3.1.16
   Threo-3-hydroxy-L-aspartate <-> ammonium + oxaloacetate  (cytoplasm)
   Genes: SRY1 [YKL218C]
   KEGG R05758; MetaNetX MNXR109814
   Note: NOTES: added after new annotation (PR #142)

609. citrate oxaloacetate-lyase (forming acetate from the pro-S carboxymethyl group of citrate);Citrate oxaloacetate-lyase ((pro-3S)-CH2COO- -->acetate) (r_4794), EC 4.1.3.6
   citrate -> acetate + oxaloacetate  (cytoplasm)
   Genes: Arthrobotrys_oligospora@Seq_4173
   KEGG R00362; MetaNetX MNXR96731

610. 3-Oxopropanoate:NAD+ oxidoreductase (decarboxylating, CoA-acetylating) (r_4573), EC 1.2.1.-, 1.2.1.18, 1.2.1.27
   CoA + NAD + 3-oxopropanoate -> acetyl-CoA + CO2 + NADH  (cytoplasm)
   Genes: Ascoidea_asiatica@Seq_6517 or Spathaspora_hagerdaliae@Seq_632 or Xylona_heveae@Seq_5446 or yHMPu5000034950_Citeromyces_hawaiiensis@Seq_2514 or yHMPu5000034950_Citeromyces_hawaiiensis@Seq_2619 or yHMPu5000034952_Citeromyces_siamensis@Seq_6425 or yHMPu5000035047_Barnettozyma_pratensis@Seq_1112 or yHMPu5000035261_Candida_ponderosae@Seq_317 or yHMPu5000035671_Phaffomyces_antillensis@Seq_3997
   KEGG R00705; MetaNetX MNXR101665
   Note: NOTES: metabolites observed in metabolomics data (PR #156)

611. 3-oxopropanoate carboxy-lyase (r_4575), EC 4.1.1.-, 4.2.1.155
   H+ + 3-oxopropanoate -> acetaldehyde + CO2  (cytoplasm)
   KEGG R06973; MetaNetX MNXR110693
   Note: NOTES: metabolites observed in metabolomics data (PR #156)

612. 3-hydroxypropionate:DP+ oxidoreductase (r_4972), EC 1.1.1.-, 1.1.1.298
   H+ + NADPH + 3-oxopropanoate -> NADP(+) + 3-hydroxypropanoate  (cytoplasm)
   Genes: yHMPu5000034902_Ogataea_minuta@Seq_2420 or yHMPu5000035274_Wickerhamomyces_alni@Seq_1038 or Wickerhamiella_domercqiae@Seq_1860
   KEGG R09289; MetaNetX MNXR101737

613. 3-hydroxypropanoate:D+ oxidoreductase (r_4986), EC 1.1.1.59
   NAD + 3-hydroxypropanoate -> H+ + NADH + 3-oxopropanoate  (cytoplasm)
   Genes: Babjeviella_inositovora@Seq_4035
   KEGG R01608; MetaNetX MNXR94902

614. r_5215, EC 1.2.4.-
   H2O + NAD + 6-acetamido-2-oxohexanoate -> CO2 + H+ + NADH + 5-acetamidopentanoate  (cytoplasm)
   KEGG R04142; MetaNetX MNXR108685

615. 5-Acetamidopentanoate amidohydrolase (r_5212), EC 3.5.1.63
   H2O + 5-acetamidopentanoate -> acetate + 5-aminopentanoate  (cytoplasm)
   KEGG R02276; MetaNetX MNXR107422

616. 3-methylbutanoyl-CoA:enzyme N6-(dihydrolipoyl)lysine S-(3-methylbutanoyl)transferase (r_5088), EC 2.3.1.168
   3-methylbutanoyl-CoA + Enzyme N6-(dihydrolipoyl)lysine <-> CoA + [Dihydrolipoyllysine-residue (2-methylpropanoyl)transferase] S-(3-methylbutanoyl)dihydrolipoyllysine  (cytoplasm)
   Genes: Geotrichum_candidum@Seq_6513 or yHMPu5000034655_Botryozyma_nematodophila@Seq_1705
   KEGG R02662; MetaNetX MNXR107649

617. "4-methyl-2-oxopentanoate:[dihydrolipoyllysine-residue (2-methylpropanoyl)transferase] lipoyllysine 2-oxidoreductase (decarboxylating, acceptor-2-methylpropanoylating)" (r_5166), EC 1.2.4.4
   4-methyl-2-oxopentanoate + H+ + Enzyme N6-(lipoyl)lysine <-> CO2 + [Dihydrolipoyllysine-residue (2-methylpropanoyl)transferase] S-(3-methylbutanoyl)dihydrolipoyllysine  (cytoplasm)
   Genes: Arthrobotrys_oligospora@Seq_4636 or yHMPu5000034673_Blastobotrys_nivea@Seq_2468
   KEGG R01701; MetaNetX MNXR107131